One subsystem of EMBL GEMs Trichococcus pasteurii DSM 2381, a genome-scale metabolic model of Trichococcus pasteurii DSM 2381: 4 reactions and 5 genes.
The model file names no subsystems; reactions are grouped by the subsystem or pathway that their identifiers have in BiGG, VMH, KEGG or MetaCyc, so a group may be only a fragment of its pathway.

- AMP + Inorganic triphosphate <-> ADP + Diphosphate in the cytosol. Adenylate kinase (Inorganic triphosphate) (EC 2.7.4.3), encoded by WP_086942424.1 or WP_086943872.1.
- CMP + H+ + H2O -> Ammonium + UMP in the cytosol. CMP deaminase (EC 3.5.4.12), encoded by WP_086941683.1.
- ATP + Ammonium + UTP -> ADP + CTP + 2 H+ + Phosphate in the cytosol. CTP synthase  NH3 (EC 6.3.4.2), encoded by WP_086943768.1.
- H+ + H2O + 5-Methylcytosine <-> Ammonium + Thymine in the cytosol. 5-Methylcytosine aminohydrolase (EC 3.5.4.1), encoded by WP_086943007.1.

Genes: WP_086942424.1, WP_086943872.1, WP_086941683.1, WP_086943768.1, WP_086943007.1

Subsystem: Nucleotide Metabolism